2-deoxy-D-ribose 1-phosphate degradation in Haloarcula japonica DSM 6131

Class: Carbohydrate degradation. Proteins placed by automatic annotation (unreviewed entries).

Sub-pathway: D-glyceraldehyde 3-phosphate and acetaldehyde from 2-deoxy-alpha-D-ribose 1-phosphate
Step 2 of 2: deoxyribose-phosphate aldolase (EC 4.1.2.4). Genes: deoC (C444_14923, M0L872)
  2-deoxy-D-ribose 5-phosphate = D-glyceraldehyde 3-phosphate + acetaldehyde [RHEA:12821]
